Organism: Actinobacillus delphinicola. Proteins placed by automatic annotation (unreviewed entries).

Sub-pathway: D-glyceraldehyde 3-phosphate and glycerone phosphate from D-glucose
Step 2 of 4: glucose-6-phosphate isomerase (EC 5.3.1.9). Genes: pgi (NCTC12871_00135, A0A448TSI2)
  alpha-D-glucose 6-phosphate = beta-D-fructose 6-phosphate [RHEA:11816]
Step 3 of 4: 6-phosphofructokinase (EC 2.7.1.11). Genes: pfkA (NCTC12871_01128, A0A448TUU3)
  beta-D-fructose 6-phosphate + ATP = beta-D-fructose 1,6-bisphosphate + ADP + H(+) [RHEA:16109]
Step 4 of 4: fructose-bisphosphate aldolase (EC 4.1.2.13). Genes: fbaA (NCTC12871_00772, A0A448TTZ9)
  beta-D-fructose 1,6-bisphosphate = D-glyceraldehyde 3-phosphate + dihydroxyacetone phosphate [RHEA:14729]

Sub-pathway: D-glyceraldehyde 3-phosphate from glycerone phosphate
Step 1 of 1: triose-phosphate isomerase (EC 5.3.1.1). Genes: tpiA (NCTC12871_00437, A0A448TT85)
  D-glyceraldehyde 3-phosphate = dihydroxyacetone phosphate [RHEA:18585]

Sub-pathway: pyruvate from D-glyceraldehyde 3-phosphate
Step 2 of 5: phosphoglycerate kinase (EC 2.7.2.3). Genes: pgk (NCTC12871_00773, A0A448TTI6)
  (2R)-3-phosphoglycerate + ATP = (2R)-3-phospho-glyceroyl phosphate + ADP [RHEA:14801]
Step 3 of 5: phosphoglycerate mutase (2,3-diphosphoglycerate-dependent) (EC 5.4.2.11); phosphoglycerate mutase (2,3-diphosphoglycerate-independent) (EC 5.4.2.12). Genes: gpmA (NCTC12871_00887, A0A448TTV8)
  (2R)-2-phosphoglycerate = (2R)-3-phosphoglycerate [RHEA:15901]
Step 4 of 5: phosphopyruvate hydratase (EC 4.2.1.11). Genes: eno (NCTC12871_00499, A0A448TSU5)
  (2R)-2-phosphoglycerate = phosphoenolpyruvate + H2O [RHEA:10164]
Step 5 of 5: pyruvate kinase (EC 2.7.1.40). Genes: pykA (NCTC12871_01560, A0A448TVU2)
  pyruvate + ATP = phosphoenolpyruvate + ADP + H(+) [RHEA:18157]

Pathway: glycolysis (carbohydrate degradation) in Actinobacillus delphinicola.
